MapMan bin: Vesicle trafficking > post-Golgi trafficking > clathrin coated vesicle (CCV) machinery > clathrin triskelion structure > light chain
Species: Triticum dicoccoides
Database: MapMan bin assignment (PLAZA 5.0)
Identifier: 22.3.1.1.2
Parent bin: Vesicle trafficking > post-Golgi trafficking > clathrin coated vesicle (CCV) machinery > clathrin triskelion structure

Genes assigned to this bin (6):
TRIDC2AG006290, LOC119360369, TRIDC2BG086180, LOC119335172, TRIDC2AG078210, TRIDC7AG078100
